Target: Chrna7
Organism: Mus musculus (translated from human by orthology)
Evidence: text mining, prediction, high-throughput screens or automatic expansion of pathway diagrams; not curated as such by hand
Identifier: P49582
Protein name: Neuronal acetylcholine receptor subunit alpha-7

Text-mined or predicted regulation:
- Hr induces transcription of Chrna7 [ExTRI; PMID 21979958]
- Myc (Myc proto-oncogene protein) induces transcription of Chrna7 [ExTRI; PMID 14525975]
- Nkx2-1 (Homeobox protein Nkx-2.1) induces transcription of Chrna7 [ExTRI; PMID 16033766]
- Usf1 (Upstream stimulatory factor 1) induces transcription of Chrna7 [ExTRI; PMID 11278551]
- Transcription factors without a cited paper, each regulates transcription of Chrna7: Cebpa, Ctcf, E2f1, Esr1, Ets1, Fos, Foxa1, Foxp1, Gata2, Hnf4a, Mitf, Prdm14, Tal1, Tp53, Vdr, Znf263 [PAZAR, DoRothEA confidence D]; Creb1 [RegNetwork, TRED, DoRothEA confidence D]; Gata3, Tfap2c [JASPAR, PAZAR, DoRothEA confidence C]